Selenocysteinyl-tRNA(Sec) biosynthesis in Allokutzneria albata

Class: Aminoacyl-tRNA biosynthesis. Proteins placed by automatic annotation (unreviewed entries).

Sub-pathway: L-seryl-tRNA(Sec) from L-serine and tRNA(Sec)
Step 1 of 1: serine--tRNA ligase (EC 6.1.1.11). Genes: serS (SAMN04489726_5913, A0A1H0A914)
  tRNA(Ser) + L-serine + ATP = L-seryl-tRNA(Ser) + AMP + diphosphate + H(+) [RHEA:12292]
  tRNA(Sec) + L-serine + ATP = L-seryl-tRNA(Sec) + AMP + diphosphate + H(+) [RHEA:42580]

Sub-pathway: selenocysteinyl-tRNA(Sec) from L-seryl-tRNA(Sec) (bacterial route)
Step 1 of 1: L-seryl-tRNA(Sec) selenium transferase (EC 2.9.1.1). Genes: selA (SAMN04489726_3417, A0A1G9W6U3)
  L-seryl-tRNA(Sec) + selenophosphate + H(+) = L-selenocysteinyl-tRNA(Sec) + phosphate [RHEA:22728]
